Organism: Botryosphaeria dothidea. Proteins placed by automatic annotation (unreviewed entries).

Other members. Genes: GTA08_BOTSDO02133 (A0A8H4IZA1), GTA08_BOTSDO13455 (A0A8H4J1B0)

Pathway: xylan degradation (glycan degradation) in Botryosphaeria dothidea.
